Peptidoglycan biosynthesis in Bacillus sanguinis
Subsystem of 2817476.3 (emmamglass/ProbioticsAndWomensHealth), a genome-scale metabolic model of Bacillus sanguinis. It holds 8 reactions and 20 genes.
The model file names no subsystems; reactions are grouped by the subsystem or pathway that their identifiers have in BiGG, VMH, KEGG or MetaCyc, so a group may be only a fragment of its pathway.
Gene identifiers with a prefix, such as bcr:BCAH187_A2326, appear to be sequence matches in KEGG and can belong to other species.

- UDP-N-acetylmuramoyl-L-alanyl-D-glutamyl-L-lysine + ATP + Ala-Ala <-> UDP-N-acetylmuramoyl-L-alanyl-D-glutamyl-L-lysyl-D-alanyl-D-alanine + ADP + Phosphate + H+ in the cytosol. Udp-N-Acetylmuramoyl-L-Alanyl-D-Glutamyl-L-Lysine:Alanyl-D-Alanine Ligase (Adp-Forming) (EC 6.3.2.10), encoded by bcr:BCAH187_A2326 or lgy:T479_09385 or bcef:BcrFT9_00240 or dsf:UWK_01734 or hmo:HM1_1592 or slac:SKTS_14590 or halk:CUU95_12670.
- Bactoprenyl diphosphate + H2O -> Undecaprenylphosphate + Phosphate + 2 H+ in the cytosol. Undecaprenyl-diphosphate phosphohydrolase (EC 3.6.1.27), encoded by bce:BC4755 or bal:BACI_c26230 or ban:BA_1403 or bwe:BcerKBAB4_2440 or spsy:AZE41_00655 or btl:BALH_2450 or bca:BCE_0750 or btro:FJR70_23350.
- UDPMurAc(oyl-L-Ala-D-gamma-Glu-L-Lys-D-Ala-D-Ala) + Undecaprenylphosphate <-> MurAc(oyl-L-Ala-D-gamma-Glu-L-Lys-D-Ala-D-Ala)-diphospho- undecaprenol + UMP in the cytosol. Udpmurac(Oyl-L-Ala-D-Gamma-Glu-L-Lys-D-Ala-D-Ala):Undecaprenyl-Phosphate Phospho-N-Acetylmuramoyl-Pentapeptide-Transferase (EC 2.7.8.13), encoded by bcef:BcrFT9_03031.
- Undecaprenylphosphate + UDP-N-acetylmuramoyl-L-alanyl-D-glutamyl-6-carboxy-L-lysyl-D-alanyl- D-alanine <-> UMP + Undecaprenyl-diphospho-N-acetylmuramoyl-L-alanyl-D-glutamyl-meso-2-6-diaminopimeloyl-D-alanyl-D-alanine in the cytosol. Udp-N-Acetylmuramoyl-L-Alanyl-Gamma-D-Glutamyl-Meso-2,6-Diaminopimeloyl-D-Alanyl-D-Alanine:Undecaprenyl-Phosphate Phospho-N-Acetylmuramoyl-Pentapeptide-Transferase (EC 2.7.8.13), encoded by bcef:BcrFT9_03031.
- Undecaprenyl-diphospho-N-acetylmuramoyl-L-alanyl-D-glutamyl-meso-2-6-diaminopimeloyl-D-alanyl-D-alanine + UDP-N-acetylglucosamine <-> Undecaprenyl-diphospho-N-acetylmuramoyl--N-acetylglucosamine-L-ala-D-glu-meso-2-6-diaminopimeloyl-D-ala-D-ala + UDP in the cytosol. Udp-N-Acetyl-D-Glucosamine:Undecaprenyl-Diphospho-N-Acetylmuramoyl-L-Alanyl-Gamma-D-Glutamyl-Meso-2,6-Diaminopimeloyl-D-Alanyl-D-Alanine 4-Beta-N-Acetylglucosaminlytransferase (EC 2.4.1.227), encoded by lxy:O159_16300 or bca:BCE_4331 or bwd:CT694_21030 or btb:BMB171_C3421.
- MurAc(oyl-L-Ala-D-gamma-Glu-L-Lys-D-Ala-D-Ala)-diphospho- undecaprenol + UDP-N-acetylglucosamine <-> Undecaprenyl-diphospho-N-acetylmuramoyl-(N-acetylglucosamine)-L-alanyl-gamma-D-glutamyl-L-lysyl-D-alanyl-D-alanine + UDP in the cytosol. Udp-N-Acetyl-D-Glucosamine:N-Acetyl-Alpha-D-Muramyl(Oyl-L-Ala-Gamma-D-Glu-L-Lys-D-Ala-D-Ala)-Diphosphoundecaprenol 4-Beta-N-Acetylglucosaminlytransferase (EC 2.4.1.227), encoded by lxy:O159_16300 or bca:BCE_4331 or bwd:CT694_21030 or btb:BMB171_C3421.
- ATP + L-Lysine + UDP-N-acetylmuramoyl-L-alanyl-D-glutamate -> UDP-N-acetylmuramoyl-L-alanyl-gamma-D-glutamyl-L-lysine + ADP + Phosphate + H+ in the cytosol. UDP-N-acetylmuramoyl-L-alanyl-D-glutamate:L-lysine ligase (EC 6.3.2.7), no gene assigned.
- UDP-N-acetylmuramoyl-L-alanyl-gamma-D-glutamyl-L-lysine + ATP + Ala-Ala -> UDPMurAc(oyl-L-Ala-D-gamma-Glu-L-Lys-D-Ala-D-Ala) + ADP + Phosphate + H+ in the cytosol. UDP-N-acetylmuramoyl-L-alanyl-D-glutamyl-L-lysine:alanyl-D-alanine (EC 6.3.2.10), no gene assigned.